One subsystem of EMBL GEMs Conchiformibius steedae DSM 2580, a genome-scale metabolic model of Conchiformibius steedae DSM 2580: 5 reactions and 2 genes.
The model file names no subsystems; reactions are grouped by the subsystem or pathway that their identifiers have in BiGG, VMH, KEGG or MetaCyc, so a group may be only a fragment of its pathway.

- H+ + NADH + O2 + 4-Hydroxyphenylacetate → H2O + NAD+ + 3-4-Dihydroxyphenylacetate in the cytosol. 4 hydroxyphenylacetate 3 monooxygenase nadh (EC 1.14.14.9), encoded by WP_027022673.1.
- O2 + 3-4-Dihydroxyphenylacetate → H+ + 2-Hydroxy-5-carboxymethylmuconate-Semialdehyde in the cytosol. 3 4 dihydroxyphenylacetate 2 3 dioxygenase (EC 1.13.11.15), no gene assigned.
- H+ + 5-Carboxy-2-oxohept-3-enedioate → CO2 + 2-Hydroxyhepta-2-4-dienedioate in the cytosol. 5 carboxy 2 oxohept 3 enedioate decarboxylation, encoded by WP_034333887.1.
- H2O + 2-Hydroxyhepta-2-4-dienedioate → 4-Hydroxy-2-ketopimelate in the cytosol. 2hh24dd hydratase, no gene assigned.
- 4-Hydroxy-2-ketopimelate → Pyruvate + Succinic semialdehyde in the cytosol. 4h2kpi Lyase (EC 4.1.2.52), no gene assigned.

Subsystem: 4 hydroxyphenylacetate catabolism